# Sphingolipid metabolism - Mannheimia pernigra 17CN0883
KEGG pathway mpeg00600
Organism: Mannheimia pernigra 17CN0883 (Prokaryotes > Bacteria > other Gammaproteobacteria > Mannheimia)
The steps and any description are KEGG's general ones. This genome's genes are matched to them by orthology.
Class: Metabolism > Lipid metabolism

[Reactions]
GM4 => Galactosylceramide. Galactosylceramide + N-Acetylneuraminate <=> GM4 + H2O (R04018, EC 3.2.1.18). Catalysed by sialidase-1: HV560_07855.
GM3 => Lactosylceramide. Lactosylceramide + N-Acetylneuraminate <=> GM3 + H2O (R03491, EC 3.2.1.18). Catalysed by sialidase-1: HV560_07855.
